Organism: Panicum virgatum
Source: PlantRegMap (part 2 of 2)

Genes with the motif in their promoter, continued:
Pavir.5NG140000, Pavir.5NG142300, Pavir.5NG143200, Pavir.5NG150100, Pavir.5NG163000, Pavir.5NG163800, Pavir.5NG166300, Pavir.5NG170400, Pavir.5NG174200, Pavir.5NG181500, Pavir.5NG197500, Pavir.5NG198900, Pavir.5NG199400, Pavir.5NG201400, Pavir.5NG206300, Pavir.5NG219100, Pavir.5NG224700, Pavir.5NG224900, Pavir.5NG225500, Pavir.5NG232100, Pavir.5NG232700, Pavir.5NG234300, Pavir.5NG236300, Pavir.5NG236900, Pavir.5NG242500,
Pavir.5NG244100, Pavir.5NG244200, Pavir.5NG247800, Pavir.5NG248100, Pavir.5NG250000, Pavir.5NG258600, Pavir.5NG262000, Pavir.5NG262600, Pavir.5NG265800, Pavir.5NG267700, Pavir.5NG269000, Pavir.5NG274100, Pavir.5NG276300, Pavir.5NG291200, Pavir.5NG295400, Pavir.5NG296900, Pavir.5NG300400, Pavir.5NG304600, Pavir.5NG311300, Pavir.5NG313900, Pavir.5NG314200, Pavir.5NG346300, Pavir.5NG348200, Pavir.5NG353700, Pavir.5NG353800,
Pavir.5NG357200, Pavir.5NG359900, Pavir.5NG365000, Pavir.5NG370200, Pavir.5NG376300, Pavir.5NG381900, Pavir.5NG383300, Pavir.5NG395100, Pavir.5NG400000, Pavir.5NG400600, Pavir.5NG412800, Pavir.5NG419900, Pavir.5NG421500, Pavir.5NG421900, Pavir.5NG441900, Pavir.5NG445600, Pavir.5NG464000, Pavir.5NG470900, Pavir.5NG481000, Pavir.5NG482000, Pavir.5NG489900, Pavir.5NG491400, Pavir.5NG491600, Pavir.5NG495500, Pavir.5NG496500,
Pavir.5NG498800, Pavir.5NG499500, Pavir.5NG502000, Pavir.5NG506300, Pavir.5NG512600, Pavir.5NG519000, Pavir.5NG519200, Pavir.5NG523700, Pavir.5NG535600, Pavir.5NG548600, Pavir.5NG559300, Pavir.5NG561000, Pavir.5NG562500, Pavir.5NG563800, Pavir.5NG565000, Pavir.5NG570400, Pavir.5NG580500, Pavir.5NG591600, Pavir.5NG594300, Pavir.5NG601200, Pavir.5NG601900, Pavir.5NG602300, Pavir.5NG603900, Pavir.5NG605700, Pavir.5NG620100,
Pavir.5NG621900, Pavir.5NG622000, Pavir.5NG623000, Pavir.5NG624600, Pavir.5NG627200, Pavir.5NG631100, Pavir.5NG631500, Pavir.5NG632600, Pavir.5NG636800, Pavir.5NG638000, Pavir.5NG639100, Pavir.5NG640300, Pavir.5NG643900, Pavir.5NG644300, Pavir.5NG645300, Pavir.5NG648300, Pavir.6KG002200, Pavir.6KG002600, Pavir.6KG005000, Pavir.6KG005200, Pavir.6KG005400, Pavir.6KG006400, Pavir.6KG023800, Pavir.6KG027100, Pavir.6KG028500,
Pavir.6KG032000, Pavir.6KG040500, Pavir.6KG043100, Pavir.6KG044500, Pavir.6KG045300, Pavir.6KG046200, Pavir.6KG048200, Pavir.6KG049100, Pavir.6KG054100, Pavir.6KG058200, Pavir.6KG060400, Pavir.6KG066700, Pavir.6KG066900, Pavir.6KG067800, Pavir.6KG068600, Pavir.6KG068700, Pavir.6KG068900, Pavir.6KG071200, Pavir.6KG074000, Pavir.6KG078500, Pavir.6KG080100, Pavir.6KG081800, Pavir.6KG084500, Pavir.6KG093900, Pavir.6KG096700,
Pavir.6KG097500, Pavir.6KG099600, Pavir.6KG101200, Pavir.6KG106000, Pavir.6KG108100, Pavir.6KG108700, Pavir.6KG119200, Pavir.6KG130500, Pavir.6KG140300, Pavir.6KG143500, Pavir.6KG151800, Pavir.6KG152700, Pavir.6KG155200, Pavir.6KG163700, Pavir.6KG167700, Pavir.6KG177000, Pavir.6KG177300, Pavir.6KG186200, Pavir.6KG189900, Pavir.6KG190600, Pavir.6KG191600, Pavir.6KG196500, Pavir.6KG201800, Pavir.6KG202200, Pavir.6KG202300,
Pavir.6KG202900, Pavir.6KG210100, Pavir.6KG221200, Pavir.6KG223300, Pavir.6KG223700, Pavir.6KG224100, Pavir.6KG224400, Pavir.6KG226400, Pavir.6KG232000, Pavir.6KG251300, Pavir.6KG251700, Pavir.6KG253000, Pavir.6KG257600, Pavir.6KG259300, Pavir.6KG262500, Pavir.6KG267300, Pavir.6KG273600, Pavir.6KG285900, Pavir.6KG301000, Pavir.6KG302300, Pavir.6KG311000, Pavir.6KG323900, Pavir.6KG324600, Pavir.6KG328700, Pavir.6KG330700,
Pavir.6KG332500, Pavir.6KG336000, Pavir.6KG348100, Pavir.6KG356200, Pavir.6KG358700, Pavir.6KG372000, Pavir.6KG375000, Pavir.6KG376700, Pavir.6KG380900, Pavir.6KG381000, Pavir.6KG381800, Pavir.6KG387000, Pavir.6KG391800, Pavir.6KG394800, Pavir.6KG396900, Pavir.6KG404500, Pavir.6KG407000, Pavir.6KG411600, Pavir.6KG413100, Pavir.6NG003300, Pavir.6NG003800, Pavir.6NG005400, Pavir.6NG005500, Pavir.6NG009100, Pavir.6NG012200,
Pavir.6NG018900, Pavir.6NG022000, Pavir.6NG023300, Pavir.6NG024300, Pavir.6NG028800, Pavir.6NG043600, Pavir.6NG050700, Pavir.6NG055200, Pavir.6NG055600, Pavir.6NG062900, Pavir.6NG071200, Pavir.6NG075700, Pavir.6NG083400, Pavir.6NG083800, Pavir.6NG085900, Pavir.6NG086400, Pavir.6NG089300, Pavir.6NG089400, Pavir.6NG091500, Pavir.6NG095600, Pavir.6NG096500, Pavir.6NG104100, Pavir.6NG127300, Pavir.6NG127800, Pavir.6NG129400,
Pavir.6NG138500, Pavir.6NG141200, Pavir.6NG148700, Pavir.6NG158800, Pavir.6NG160100, Pavir.6NG162200, Pavir.6NG163000, Pavir.6NG167400, Pavir.6NG175500, Pavir.6NG187100, Pavir.6NG189100, Pavir.6NG193400, Pavir.6NG196600, Pavir.6NG209800, Pavir.6NG209900, Pavir.6NG211900, Pavir.6NG212100, Pavir.6NG213000, Pavir.6NG213900, Pavir.6NG225000, Pavir.6NG233600, Pavir.6NG246600, Pavir.6NG251400, Pavir.6NG257500, Pavir.6NG262900,
Pavir.6NG278000, Pavir.6NG279800, Pavir.6NG282900, Pavir.6NG286300, Pavir.6NG289600, Pavir.6NG301500, Pavir.6NG326000, Pavir.6NG326900, Pavir.6NG327300, Pavir.6NG327800, Pavir.6NG329100, Pavir.6NG332200, Pavir.6NG339600, Pavir.6NG345700, Pavir.6NG347500, Pavir.6NG354700, Pavir.6NG359000, Pavir.6NG360700, Pavir.6NG362200, Pavir.6NG362500, Pavir.6NG362600, Pavir.6NG370900, Pavir.7KG001800, Pavir.7KG002000, Pavir.7KG006400,
Pavir.7KG007100, Pavir.7KG011300, Pavir.7KG014800, Pavir.7KG015200, Pavir.7KG020700, Pavir.7KG032600, Pavir.7KG036800, Pavir.7KG038300, Pavir.7KG039500, Pavir.7KG041300, Pavir.7KG042300, Pavir.7KG042700, Pavir.7KG043900, Pavir.7KG057000, Pavir.7KG061900, Pavir.7KG067200, Pavir.7KG069000, Pavir.7KG069300, Pavir.7KG070500, Pavir.7KG071500, Pavir.7KG071600, Pavir.7KG072600, Pavir.7KG072700, Pavir.7KG073000, Pavir.7KG073500,
Pavir.7KG076900, Pavir.7KG082700, Pavir.7KG085700, Pavir.7KG098700, Pavir.7KG099900, Pavir.7KG101400, Pavir.7KG103100, Pavir.7KG103800, Pavir.7KG104100, Pavir.7KG114700, Pavir.7KG115300, Pavir.7KG117200, Pavir.7KG118300, Pavir.7KG119900, Pavir.7KG124200, Pavir.7KG126100, Pavir.7KG128900, Pavir.7KG129200, Pavir.7KG130600, Pavir.7KG131000, Pavir.7KG141400, Pavir.7KG145000, Pavir.7KG149800, Pavir.7KG155700, Pavir.7KG163300,
Pavir.7KG169000, Pavir.7KG171800, Pavir.7KG178800, Pavir.7KG179600, Pavir.7KG188900, Pavir.7KG191000, Pavir.7KG192700, Pavir.7KG196400, Pavir.7KG202100, Pavir.7KG215300, Pavir.7KG224500, Pavir.7KG225600, Pavir.7KG232800, Pavir.7KG253300, Pavir.7KG257400, Pavir.7KG270000, Pavir.7KG277200, Pavir.7KG281500, Pavir.7KG283100, Pavir.7KG284600, Pavir.7KG290600, Pavir.7KG290700, Pavir.7KG294600, Pavir.7KG298500, Pavir.7KG300500,
Pavir.7KG300600, Pavir.7KG308200, Pavir.7KG309500, Pavir.7KG310100, Pavir.7KG316500, Pavir.7KG317900, Pavir.7KG324200, Pavir.7KG329800, Pavir.7KG330700, Pavir.7KG332900, Pavir.7KG334200, Pavir.7KG335000, Pavir.7KG341100, Pavir.7KG346300, Pavir.7KG352400, Pavir.7KG361000, Pavir.7KG364700, Pavir.7KG364800, Pavir.7KG368500, Pavir.7KG375900, Pavir.7KG376100, Pavir.7KG376500, Pavir.7KG379200, Pavir.7KG379300, Pavir.7KG389400,
Pavir.7KG394400, Pavir.7KG394700, Pavir.7KG409700, Pavir.7KG411300, Pavir.7KG411600, Pavir.7KG413100, Pavir.7KG430700, Pavir.7NG001100, Pavir.7NG008900, Pavir.7NG015600, Pavir.7NG016000, Pavir.7NG020800, Pavir.7NG026900, Pavir.7NG038200, Pavir.7NG051900, Pavir.7NG054500, Pavir.7NG062300, Pavir.7NG062400, Pavir.7NG065900, Pavir.7NG066700, Pavir.7NG066800, Pavir.7NG067600, Pavir.7NG074300, Pavir.7NG074400, Pavir.7NG079600,
Pavir.7NG082800, Pavir.7NG083500, Pavir.7NG084600, Pavir.7NG085000, Pavir.7NG089700, Pavir.7NG094500, Pavir.7NG094800, Pavir.7NG099800, Pavir.7NG101800, Pavir.7NG107400, Pavir.7NG110500, Pavir.7NG113700, Pavir.7NG116600, Pavir.7NG118400, Pavir.7NG125200, Pavir.7NG128600, Pavir.7NG131800, Pavir.7NG132400, Pavir.7NG156800, Pavir.7NG162700, Pavir.7NG165400, Pavir.7NG168600, Pavir.7NG169000, Pavir.7NG172000, Pavir.7NG177800,
Pavir.7NG185200, Pavir.7NG186400, Pavir.7NG214600, Pavir.7NG222500, Pavir.7NG225400, Pavir.7NG226600, Pavir.7NG228700, Pavir.7NG232500, Pavir.7NG236700, Pavir.7NG239100, Pavir.7NG241700, Pavir.7NG244200, Pavir.7NG254700, Pavir.7NG259900, Pavir.7NG270400, Pavir.7NG272300, Pavir.7NG273500, Pavir.7NG279700, Pavir.7NG296500, Pavir.7NG297200, Pavir.7NG299600, Pavir.7NG310700, Pavir.7NG310900, Pavir.7NG313000, Pavir.7NG314600,
Pavir.7NG318200, Pavir.7NG323400, Pavir.7NG324600, Pavir.7NG335900, Pavir.7NG342800, Pavir.7NG343000, Pavir.7NG345000, Pavir.7NG350600, Pavir.7NG365300, Pavir.7NG368400, Pavir.7NG370800, Pavir.7NG383700, Pavir.7NG385600, Pavir.7NG388600, Pavir.7NG390400, Pavir.7NG393000, Pavir.7NG398700, Pavir.7NG400600, Pavir.7NG404900, Pavir.7NG405700, Pavir.7NG405800, Pavir.7NG408100, Pavir.7NG412900, Pavir.7NG413600, Pavir.7NG414200,
Pavir.7NG415400, Pavir.7NG416100, Pavir.7NG416800, Pavir.7NG417100, Pavir.7NG423300, Pavir.7NG436300, Pavir.7NG441900, Pavir.7NG448100, Pavir.7NG449100, Pavir.8KG003000, Pavir.8KG004100, Pavir.8KG004700, Pavir.8KG004800, Pavir.8KG005600, Pavir.8KG007800, Pavir.8KG009600, Pavir.8KG011300, Pavir.8KG011800, Pavir.8KG013700, Pavir.8KG020300, Pavir.8KG021200, Pavir.8KG021300, Pavir.8KG021800, Pavir.8KG031100, Pavir.8KG037400,
Pavir.8KG039200, Pavir.8KG046300, Pavir.8KG057900, Pavir.8KG058000, Pavir.8KG068600, Pavir.8KG069400, Pavir.8KG070000, Pavir.8KG071900, Pavir.8KG080300, Pavir.8KG082900, Pavir.8KG084600, Pavir.8KG089900, Pavir.8KG090500, Pavir.8KG095400, Pavir.8KG097800, Pavir.8KG098400, Pavir.8KG105800, Pavir.8KG108000, Pavir.8KG114500, Pavir.8KG115500, Pavir.8KG116100, Pavir.8KG120700, Pavir.8KG121400, Pavir.8KG128400, Pavir.8KG137500,
Pavir.8KG143500, Pavir.8KG143600, Pavir.8KG149700, Pavir.8KG151400, Pavir.8KG156300, Pavir.8KG162400, Pavir.8KG169300, Pavir.8KG170800, Pavir.8KG177400, Pavir.8KG180500, Pavir.8KG181500, Pavir.8KG189300, Pavir.8KG203100, Pavir.8KG203900, Pavir.8KG208200, Pavir.8KG208900, Pavir.8KG217600, Pavir.8KG222100, Pavir.8KG226100, Pavir.8KG236800, Pavir.8KG236900, Pavir.8KG240900, Pavir.8KG241000, Pavir.8KG241300, Pavir.8KG242300,
Pavir.8KG243400, Pavir.8KG245400, Pavir.8KG250100, Pavir.8KG254800, Pavir.8KG259400, Pavir.8KG264400, Pavir.8KG269300, Pavir.8KG273000, Pavir.8KG277800, Pavir.8KG286100, Pavir.8KG287800, Pavir.8KG288100, Pavir.8KG289500, Pavir.8KG289600, Pavir.8KG290700, Pavir.8KG294200, Pavir.8KG297200, Pavir.8KG298400, Pavir.8KG300300, Pavir.8KG302400, Pavir.8KG310600, Pavir.8KG311100, Pavir.8KG317700, Pavir.8KG319300, Pavir.8KG324000,
Pavir.8KG324100, Pavir.8KG325100, Pavir.8KG328400, Pavir.8KG335200, Pavir.8KG341700, Pavir.8KG342900, Pavir.8KG343100, Pavir.8KG348200, Pavir.8KG348300, Pavir.8KG350900, Pavir.8KG354500, Pavir.8KG360000, Pavir.8KG361200, Pavir.8KG366800, Pavir.8KG369500, Pavir.8KG377700, Pavir.8KG382400, Pavir.8KG391500, Pavir.8KG393000, Pavir.8NG001600, Pavir.8NG002300, Pavir.8NG006500, Pavir.8NG015000, Pavir.8NG018800, Pavir.8NG024300,
Pavir.8NG028100, Pavir.8NG028900, Pavir.8NG032200, Pavir.8NG032300, Pavir.8NG033200, Pavir.8NG045000, Pavir.8NG046500, Pavir.8NG049100, Pavir.8NG052500, Pavir.8NG052900, Pavir.8NG055300, Pavir.8NG058900, Pavir.8NG060000, Pavir.8NG060900, Pavir.8NG061100, Pavir.8NG062800, Pavir.8NG066300, Pavir.8NG068400, Pavir.8NG069100, Pavir.8NG069300, Pavir.8NG078800, Pavir.8NG092800, Pavir.8NG093700, Pavir.8NG100000, Pavir.8NG103900,
Pavir.8NG105600, Pavir.8NG106400, Pavir.8NG140900, Pavir.8NG145800, Pavir.8NG149900, Pavir.8NG157200, Pavir.8NG157900, Pavir.8NG164600, Pavir.8NG181400, Pavir.8NG192200, Pavir.8NG194300, Pavir.8NG199300, Pavir.8NG201300, Pavir.8NG201500, Pavir.8NG201600, Pavir.8NG201700, Pavir.8NG205900, Pavir.8NG211600, Pavir.8NG213000, Pavir.8NG214800, Pavir.8NG215700, Pavir.8NG216300, Pavir.8NG230300, Pavir.8NG231400, Pavir.8NG262900,
Pavir.8NG265600, Pavir.8NG267000, Pavir.8NG274100, Pavir.8NG277100, Pavir.8NG281400, Pavir.8NG284000, Pavir.8NG287200, Pavir.8NG290400, Pavir.8NG294300, Pavir.8NG298400, Pavir.8NG299100, Pavir.8NG300900, Pavir.8NG302500, Pavir.8NG307200, Pavir.8NG316400, Pavir.8NG318100, Pavir.8NG319500, Pavir.8NG328700, Pavir.8NG339600, Pavir.8NG340000, Pavir.8NG340600, Pavir.8NG343900, Pavir.9KG005700, Pavir.9KG005800, Pavir.9KG011200,
Pavir.9KG019600, Pavir.9KG021100, Pavir.9KG023600, Pavir.9KG027400, Pavir.9KG029300, Pavir.9KG039500, Pavir.9KG042800, Pavir.9KG059400, Pavir.9KG062900, Pavir.9KG065900, Pavir.9KG069900, Pavir.9KG070800, Pavir.9KG073900, Pavir.9KG077200, Pavir.9KG077400, Pavir.9KG090400, Pavir.9KG102100, Pavir.9KG105300, Pavir.9KG106500, Pavir.9KG107300, Pavir.9KG111300, Pavir.9KG112100, Pavir.9KG114200, Pavir.9KG114800, Pavir.9KG135600,
Pavir.9KG141400, Pavir.9KG145200, Pavir.9KG147200, Pavir.9KG150000, Pavir.9KG155500, Pavir.9KG157500, Pavir.9KG159400, Pavir.9KG159700, Pavir.9KG167200, Pavir.9KG168400, Pavir.9KG174100, Pavir.9KG177900, Pavir.9KG181900, Pavir.9KG182600, Pavir.9KG185100, Pavir.9KG186100, Pavir.9KG187200, Pavir.9KG195600, Pavir.9KG196000, Pavir.9KG196400, Pavir.9KG197900, Pavir.9KG205000, Pavir.9KG207900, Pavir.9KG215500, Pavir.9KG222500,
Pavir.9KG236900, Pavir.9KG238100, Pavir.9KG239800, Pavir.9KG245800, Pavir.9KG250200, Pavir.9KG250600, Pavir.9KG252700, Pavir.9KG252800, Pavir.9KG254300, Pavir.9KG255300, Pavir.9KG258700, Pavir.9KG261600, Pavir.9KG266600, Pavir.9KG269500, Pavir.9KG275100, Pavir.9KG280900, Pavir.9KG283000, Pavir.9KG288400, Pavir.9KG292200, Pavir.9KG301600, Pavir.9KG304500, Pavir.9KG304700, Pavir.9KG305600, Pavir.9KG312000, Pavir.9KG319200,
Pavir.9KG319800, Pavir.9KG329800, Pavir.9KG337900, Pavir.9KG339900, Pavir.9KG340300, Pavir.9KG341200, Pavir.9KG343200, Pavir.9KG350300, Pavir.9KG354900, Pavir.9KG364100, Pavir.9KG371800, Pavir.9KG376200, Pavir.9KG379600, Pavir.9KG385400, Pavir.9KG386200, Pavir.9KG387600, Pavir.9KG398100, Pavir.9KG398400, Pavir.9KG403600, Pavir.9KG404400, Pavir.9KG415600, Pavir.9KG441600, Pavir.9KG451800, Pavir.9KG457600, Pavir.9KG468800,
Pavir.9KG473200, Pavir.9KG475500, Pavir.9KG484700, Pavir.9KG494300, Pavir.9KG496300, Pavir.9KG501600, Pavir.9KG506500, Pavir.9KG508600, Pavir.9KG509500, Pavir.9KG510200, Pavir.9KG518800, Pavir.9KG551600, Pavir.9KG555400, Pavir.9KG556900, Pavir.9KG557000, Pavir.9KG557200, Pavir.9KG561200, Pavir.9KG561500, Pavir.9KG578100, Pavir.9KG580600, Pavir.9KG583000, Pavir.9KG585900, Pavir.9KG592600, Pavir.9KG595700, Pavir.9KG595800,
Pavir.9KG597900, Pavir.9KG604300, Pavir.9KG604600, Pavir.9KG605500, Pavir.9KG605600, Pavir.9KG629600, Pavir.9KG641900, Pavir.9KG645600, Pavir.9KG651200, Pavir.9KG651300, Pavir.9NG001900, Pavir.9NG004200, Pavir.9NG006500, Pavir.9NG007900, Pavir.9NG015700, Pavir.9NG017500, Pavir.9NG018300, Pavir.9NG022700, Pavir.9NG033200, Pavir.9NG037700, Pavir.9NG045300, Pavir.9NG045600, Pavir.9NG053700, Pavir.9NG058300, Pavir.9NG068400,
Pavir.9NG075600, Pavir.9NG076100, Pavir.9NG076700, Pavir.9NG089600, Pavir.9NG093700, Pavir.9NG101400, Pavir.9NG106400, Pavir.9NG114000, Pavir.9NG120300, Pavir.9NG120400, Pavir.9NG127500, Pavir.9NG128600, Pavir.9NG130300, Pavir.9NG136700, Pavir.9NG146200, Pavir.9NG153100, Pavir.9NG154800, Pavir.9NG163900, Pavir.9NG164900, Pavir.9NG167900, Pavir.9NG169800, Pavir.9NG174900, Pavir.9NG176300, Pavir.9NG179800, Pavir.9NG179900,
Pavir.9NG183500, Pavir.9NG193000, Pavir.9NG196300, Pavir.9NG196800, Pavir.9NG203300, Pavir.9NG207100, Pavir.9NG207500, Pavir.9NG235800, Pavir.9NG235900, Pavir.9NG241800, Pavir.9NG245100, Pavir.9NG252400, Pavir.9NG263600, Pavir.9NG267200, Pavir.9NG273800, Pavir.9NG279900, Pavir.9NG287800, Pavir.9NG289400, Pavir.9NG293600, Pavir.9NG294900, Pavir.9NG298700, Pavir.9NG303400, Pavir.9NG312100, Pavir.9NG323300, Pavir.9NG338200,
Pavir.9NG339000, Pavir.9NG339900, Pavir.9NG341700, Pavir.9NG342100, Pavir.9NG344700, Pavir.9NG345200, Pavir.9NG346300, Pavir.9NG346500, Pavir.9NG347600, Pavir.9NG347700, Pavir.9NG348700, Pavir.9NG349200, Pavir.9NG354600, Pavir.9NG355600, Pavir.9NG367300, Pavir.9NG369200, Pavir.9NG389200, Pavir.9NG390400, Pavir.9NG391800, Pavir.9NG401300, Pavir.9NG401400, Pavir.9NG405900, Pavir.9NG407900, Pavir.9NG408000, Pavir.9NG408400,
Pavir.9NG416300, Pavir.9NG423300, Pavir.9NG425200, Pavir.9NG430600, Pavir.9NG433900, Pavir.9NG434500, Pavir.9NG436700, Pavir.9NG448000, Pavir.9NG459900, Pavir.9NG462500, Pavir.9NG463000, Pavir.9NG463700, Pavir.9NG465400, Pavir.9NG468600, Pavir.9NG469700, Pavir.9NG474800, Pavir.9NG481500, Pavir.9NG482100, Pavir.9NG484400, Pavir.9NG494000, Pavir.9NG494100, Pavir.9NG494800, Pavir.9NG494900, Pavir.9NG495900, Pavir.9NG503900,
Pavir.9NG505400, Pavir.9NG507400, Pavir.9NG507900, Pavir.9NG513600, Pavir.9NG515000, Pavir.9NG515300, Pavir.9NG516400, Pavir.9NG522200, Pavir.9NG528000, Pavir.9NG531500, Pavir.9NG532100, Pavir.9NG537100, Pavir.9NG541700, Pavir.9NG544600, Pavir.9NG549500, Pavir.9NG549900, Pavir.9NG555100, Pavir.9NG560700, Pavir.9NG561000, Pavir.9NG561500, Pavir.9NG567700, Pavir.9NG568600, Pavir.9NG574700, Pavir.9NG578600, Pavir.9NG579500,
Pavir.9NG585100, Pavir.9NG586200, Pavir.9NG587000, Pavir.9NG591300, Pavir.9NG595800, Pavir.9NG601500, Pavir.9NG602800, Pavir.9NG602900, Pavir.9NG605300, Pavir.9NG606400, Pavir.9NG608900, Pavir.9NG617100, Pavir.9NG617500, Pavir.9NG617800, Pavir.9NG617900, Pavir.9NG629000, Pavir.9NG632300, Pavir.9NG660600, Pavir.9NG666700, Pavir.9NG670400, Pavir.9NG675400, Pavir.9NG675800, Pavir.9NG684200, Pavir.9NG688800, Pavir.9NG700100,
Pavir.9NG714400, Pavir.9NG730800, Pavir.9NG737900, Pavir.9NG740000, Pavir.9NG754400, Pavir.9NG754500, Pavir.9NG755800, Pavir.9NG757400, Pavir.9NG761900, Pavir.9NG765000, Pavir.9NG770200, Pavir.9NG770300, Pavir.9NG772400, Pavir.9NG781000, Pavir.9NG782800, Pavir.9NG783300, Pavir.9NG784800, Pavir.9NG785500, Pavir.9NG807600, Pavir.9NG819600, Pavir.9NG820200, Pavir.9NG824900, Pavir.9NG825300, Pavir.9NG828600, Pavir.9NG829400,
Pavir.9NG832800, Pavir.9NG832900, Pavir.9NG838000, Pavir.9NG843800, Pavir.9NG845700, Pavir.9NG848700, Pavir.9NG855000, Pavir.J004000, Pavir.J004600, Pavir.J005300, Pavir.J006000, Pavir.J014500, Pavir.J015200, Pavir.J015600, Pavir.J022800, Pavir.J024800, Pavir.J025600, Pavir.J027700, Pavir.J028200, Pavir.J028400, Pavir.J034800, Pavir.J036000, Pavir.J054100, Pavir.J058400, Pavir.J061000,
Pavir.J071700, Pavir.J083300, Pavir.J087200, Pavir.J088700, Pavir.J092800, Pavir.J098700, Pavir.J098800, Pavir.J101000, Pavir.J109500, Pavir.J111500, Pavir.J112500, Pavir.J112700, Pavir.J114900, Pavir.J115300, Pavir.J118200, Pavir.J119900, Pavir.J121400, Pavir.J121600, Pavir.J121700, Pavir.J131500, Pavir.J134200, Pavir.J141200, Pavir.J144500, Pavir.J146400, Pavir.J153700,
Pavir.J155900, Pavir.J161700, Pavir.J165100, Pavir.J166000, Pavir.J177300, Pavir.J185300, Pavir.J188200, Pavir.J188700, Pavir.J193700, Pavir.J194400, Pavir.J211500, Pavir.J219200, Pavir.J228400, Pavir.J232500, Pavir.J251100, Pavir.J252800, Pavir.J255200, Pavir.J259000, Pavir.J263900, Pavir.J264500, Pavir.J275000, Pavir.J279600, Pavir.J279700, Pavir.J281400, Pavir.J281600,
Pavir.J292100, Pavir.J298600, Pavir.J300900, Pavir.J305200, Pavir.J307800, Pavir.J314000, Pavir.J315400, Pavir.J326500, Pavir.J347000, Pavir.J352200, Pavir.J358900, Pavir.J365600, Pavir.J371300, Pavir.J409700, Pavir.J413900, Pavir.J424100, Pavir.J425400, Pavir.J425500, Pavir.J433000, Pavir.J442500, Pavir.J449900, Pavir.J452300, Pavir.J466800, Pavir.J468900, Pavir.J477700,
Pavir.J486700, Pavir.J489800, Pavir.J493300, Pavir.J501200, Pavir.J518200, Pavir.J521500, Pavir.J524700, Pavir.J530600, Pavir.J544900, Pavir.J553900, Pavir.J556000, Pavir.J561000, Pavir.J561300, Pavir.J564800, Pavir.J568200, Pavir.J570000, Pavir.J578300, Pavir.J588800, Pavir.J589600, Pavir.J590500, Pavir.J598400, Pavir.J599000, Pavir.J599100, Pavir.J606600, Pavir.J611600,
Pavir.J612100, Pavir.J617200, Pavir.J622100, Pavir.J622500, Pavir.J625800, Pavir.J643000, Pavir.J644100, Pavir.J649300, Pavir.J653600, Pavir.J653900, Pavir.J655000, Pavir.J662900, Pavir.J663000, Pavir.J664800, Pavir.J665700, Pavir.J669000, Pavir.J682700, Pavir.J684000, Pavir.J687000, Pavir.J691200, Pavir.J707900, Pavir.J713500, Pavir.J719700, Pavir.J727100, Pavir.J727900,
Pavir.J733000, Pavir.J733400, Pavir.J741000, Pavir.J745100, Pavir.J747600, Pavir.J769000, Pavir.J771700, Pavir.J772400, Pavir.J779800, Pavir.J782800, Pavir.J787100, Pavir.J790200

Regulon: Pavir.1NG370400 targets
